A KEGG organism pathway
Organism: Streptococcus pluranimalium (Prokaryotes > Bacteria > Bacilli > Streptococcus)
Genes are placed on KEGG's reference pathway by orthology. The organism may not use every step.

Reaction sequence 1
1) Pyruvate + Thiamin diphosphate => 2-(alpha-Hydroxyethyl)thiamine diphosphate. Pyruvate + Thiamin diphosphate <=> 2-(alpha-Hydroxyethyl)thiamine diphosphate + CO2 (R00014, EC 1.2.4.1). Catalysed by pyruvate dehydrogenase E1 component subunit alpha: C0J00_09605; pyruvate dehydrogenase E1 component subunit beta: C0J00_09600.
2) 2-(alpha-Hydroxyethyl)thiamine diphosphate + Enzyme N6-(lipoyl)lysine <=> [Dihydrolipoyllysine-residue acetyltransferase] S-acetyldihydrolipoyllysine + Thiamin diphosphate (R03270, EC 1.2.4.1). Catalysed by pyruvate dehydrogenase E1 component subunit alpha: C0J00_09605; pyruvate dehydrogenase E1 component subunit beta: C0J00_09600.
3) [Dihydrolipoyllysine-residue acetyltransferase] S-acetyldihydrolipoyllysine <=> Acetyl-CoA + Enzyme N6-(dihydrolipoyl)lysine. Acetyl-CoA + Enzyme N6-(dihydrolipoyl)lysine <=> CoA + [Dihydrolipoyllysine-residue acetyltransferase] S-acetyldihydrolipoyllysine (R02569, EC 2.3.1.12). Catalysed by pyruvate dehydrogenase E2 component (dihydrolipoyllysine-residue acetyltransferase): C0J00_09595.
Alternative to steps 1-3: Pyruvate => Acetyl-CoA. Pyruvate + CoA + NAD+ <=> Acetyl-CoA + CO2 + NADH + H+ (R00209, EC 1.2.1.104). Catalysed by pyruvate dehydrogenase E1 component subunit alpha: C0J00_09605; pyruvate dehydrogenase E1 component subunit beta: C0J00_09600; dihydrolipoyl dehydrogenase: lpdA (C0J00_09590); pyruvate dehydrogenase E2 component (dihydrolipoyllysine-residue acetyltransferase): C0J00_09595.
4) Enzyme N6-(dihydrolipoyl)lysine <=> Enzyme N6-(lipoyl)lysine. Enzyme N6-(dihydrolipoyl)lysine + NAD+ <=> Enzyme N6-(lipoyl)lysine + NADH + H+ (R07618, EC 1.8.1.4). Catalysed by dihydrolipoyl dehydrogenase: lpdA.

Reaction sequence 2
1) Acetyl-CoA <=> Acetyl phosphate. Acetyl-CoA + Orthophosphate <=> CoA + Acetyl phosphate (R00230, EC 2.3.1.8). Catalysed by phosphate acetyltransferase: pta (C0J00_05460).
2) Acetyl phosphate <=> Acetate. ATP + Acetate <=> ADP + Acetyl phosphate (R00315, EC 2.7.2.1). Catalysed by acetate kinase: C0J00_00825.

Further reactions
Phosphoenolpyruvate => Oxaloacetate. Orthophosphate + Oxaloacetate <=> H2O + Phosphoenolpyruvate + CO2 (R00345, EC 4.1.1.31). Catalysed by phosphoenolpyruvate carboxylase: C0J00_06945.
Phosphoenolpyruvate => Pyruvate. ATP + Pyruvate <=> ADP + Phosphoenolpyruvate (R00200, EC 2.7.1.40). Catalysed by pyruvate kinase: pyk (C0J00_04690).
Pyruvate => Acetyl phosphate. Pyruvate + Orthophosphate + Oxygen <=> Acetyl phosphate + Hydrogen peroxide + CO2 (R00207, EC 1.2.3.3). Catalysed by pyruvate oxidase: spxB (C0J00_05955).
Acetyl phosphate => Acetate. Acetyl phosphate + H2O <=> Acetate + Orthophosphate (R00317, EC 3.6.1.7). Catalysed by acylphosphatase: C0J00_02015.
Acetyl-CoA + Formate <=> Pyruvate. Acetyl-CoA + Formate <=> CoA + Pyruvate (R00212, EC 2.3.1.54). Catalysed by formate C-acetyltransferase: pflB (C0J00_09030).
Acetyl-CoA => Malonyl-CoA. ATP + Acetyl-CoA + HCO3- <=> ADP + Orthophosphate + Malonyl-CoA (R00742, EC 6.4.1.2). Catalysed by acetyl-CoA carboxylase, biotin carboxylase subunit: accC (C0J00_01605); acetyl-CoA carboxylase carboxyl transferase subunit alpha: C0J00_01615; acetyl-CoA carboxylase carboxyl transferase subunit beta: C0J00_01610; acetyl-CoA carboxylase biotin carboxyl carrier protein: C0J00_01595.
(R)-Lactate <=> Pyruvate. (R)-Lactate + NAD+ <=> Pyruvate + NADH + H+ (R00704, EC 1.1.1.28). Catalysed by D-lactate dehydrogenase: C0J00_04935.
Oxaloacetate <=> Phosphoenolpyruvate. ATP + Oxaloacetate <=> ADP + Phosphoenolpyruvate + CO2 (R00341, EC 4.1.1.49). Catalysed by phosphoenolpyruvate carboxykinase (ATP): C0J00_09750.
Phosphoenolpyruvate => Pyruvate. Nucleoside triphosphate + Pyruvate <=> NDP + Phosphoenolpyruvate (R02320, EC 2.7.1.40). Catalysed by pyruvate kinase: pyk.
Oxaloacetate => Pyruvate. Oxaloacetate + 2 Sodium cation <=> Pyruvate + CO2 + 2 Sodium cation (R12212, EC 7.2.4.2). Catalysed by oxaloacetate decarboxylase (Na+ extruding) subunit alpha: C0J00_06735; carboxybiotin decarboxylase: C0J00_06760.
(S)-Lactate <=> Pyruvate. (S)-Lactate + NAD+ <=> Pyruvate + NADH + H+ (R00703, EC 1.1.1.27). Catalysed by L-lactate dehydrogenase: C0J00_05125, C0J00_06515.
Acetaldehyde <=> Acetyl-CoA. Acetaldehyde + CoA + NAD+ <=> Acetyl-CoA + NADH + H+ (R00228, EC 1.2.1.10). Catalysed by acetaldehyde dehydrogenase / alcohol dehydrogenase: C0J00_00460.
Ethanol <=> Acetaldehyde. Ethanol + NAD+ <=> Acetaldehyde + NADH + H+ (R00754, EC 1.1.1.1). Catalysed by acetaldehyde dehydrogenase / alcohol dehydrogenase: C0J00_00460.
(R)-S-Lactoylglutathione => (R)-Lactate. (R)-S-Lactoylglutathione + H2O <=> Glutathione + (R)-Lactate (R01736, EC 3.1.2.6). Catalysed by hydroxyacylglutathione hydrolase: C0J00_06840.
(R)-S-Lactoylglutathione <=> Methylglyoxal. (R)-S-Lactoylglutathione <=> Glutathione + Methylglyoxal (R02530, EC 4.4.1.5). Catalysed by lactoylglutathione lyase: C0J00_02705, C0J00_03660, C0J00_07220, C0J00_08800.

This pathway is Pyruvate metabolism - Streptococcus pluranimalium.
KEGG pathway splr00620
Class: Metabolism > Carbohydrate metabolism

Modules complete in this genome
Phosphate acetyltransferase-acetate kinase pathway, acetyl-CoA => acetate (M00579)
Pyruvate oxidation, pyruvate => acetyl-CoA (M00307)
